Amino acids and related molecules in Nonomuraea pusilla DSM 43357
Subsystem of EMBL GEMs Nonomuraea pusilla DSM 43357, a genome-scale metabolic model of Nonomuraea pusilla DSM 43357. It holds 11 reactions and 9 genes.
The model file names no subsystems; reactions are grouped by the subsystem or pathway that their identifiers have in BiGG, VMH, KEGG or MetaCyc, so a group may be only a fragment of its pathway.

1. Tetrahydrodipicolinate acetyltransferase, EC 2.3.1.-, 2.3.1.89
   Acetyl-CoA + H2O + 2,3,4,5-Tetrahydrodipicolinate => CoA + N Acetyl L 2 amino 6 oxopimelate  (cytosol)

2. Acetyl L L diaminopimelate aminotransferase
   L-Glutamate + N Acetyl L 2 amino 6 oxopimelate => 2-Oxoglutarate + N6 Acetyl LL 2 6 diaminopimelate  (cytosol)
   Genes: WP_055504144.1

3. N6 acetyl LL 2 6 diaminoheptanedioate amidohydrolase
   H2O + N6 Acetyl LL 2 6 diaminopimelate <=> LL-2,6-Diaminoheptanedioate + Acetate  (cytosol)
   Genes: WP_055503948.1

4. Ornithine transaminase, EC 2.6.1.13
   2-Oxoglutarate + L Ornithine => L-Glutamate + L-Glutamate 5-semialdehyde  (cytosol)
   Genes: WP_055503440.1

5. Arginase, EC 3.5.3.1
   L-Arginine + H2O => Urea + L Ornithine  (cytosol)
   Genes: WP_091104690.1

6. D alanyl aminopeptidase, EC 3.4.13.22
   D-Alanyl-D-alanine + H2O => 2 D-Alanine  (extracellular space)
   Genes: WP_055505215.1

7. Dihydroxy acid dehydratase  2 3 dihydroxy 3 methylpentanoate
   (R)-2,3-Dihydroxy-3-methylpentanoate => H2O + R 2 Oxo 3 methylpentanoate  (cytosol)
   Genes: WP_091103835.1

8. Isoleucine dehydrogenase, EC 1.4.1.20, 1.4.1.9
   H2O + L-Isoleucine + NAD+ <=> H+ + NADH + Ammonium + R 2 Oxo 3 methylpentanoate  (cytosol)
   Genes: WP_055509435.1

9. Gamma glutamyltransferase, EC 3.4.19, 3.4.19.13
   Reduced glutathione + H2O <=> Cys-Gly + L-Glutamate  (extracellular space)
   Genes: WP_055506746.1

10. Imidazolonepropionase, EC 3.5.2, 3.5.2.7
   H2O + 4-Imidazolone-5-propanoate => N-Formimidoyl-L-glutamate  (cytosol)
   Genes: WP_091102438.1

11. 5 deoxyribos 5 ylhomocysteinase, EC 4.4.1.21
   H2O + S-Ribosyl-L-homocysteine => L-Homocysteine + D-Ribose  (cytosol)